Upstream protein: Trim52
Organism: Mus musculus (translated from human by orthology)
Modification: phosphorylation
Evidence: text mining, prediction, high-throughput screens or automatic expansion of pathway diagrams; not curated as such by hand; the effect may be indirect

Proteins and sites reported downstream:
1. Stat3: Tyr704 [REACH; PMID 30918473]; Tyr705 [REACH; PMID 30918473]